Organism: Monopterus albus. Proteins placed by automatic annotation (unreviewed entries).

Sub-pathway: L-serine from 3-phospho-D-glycerate
Step 1 of 3: phosphoglycerate dehydrogenase (EC 1.1.1.95). Genes: ENSMALG00000007823.1 (A0A3Q3J345)
  (2R)-3-phosphoglycerate + NAD(+) = 3-phosphooxypyruvate + NADH + H(+) [RHEA:12641]
Step 2 of 3: phosphoserine transaminase (EC 2.6.1.52). Genes: ENSMALG00000001243.1 (A0A3Q3ICT5)
  O-phospho-L-serine + 2-oxoglutarate = 3-phosphooxypyruvate + L-glutamate [RHEA:14329]
  4-(phosphooxy)-L-threonine + 2-oxoglutarate = (R)-3-hydroxy-2-oxo-4-phosphooxybutanoate + L-glutamate [RHEA:16573]
Step 3 of 3: phosphoserine phosphatase (EC 3.1.3.3). Genes: ENSMALG00000005258.1 (A0A3Q3Q9F7)
  O-phospho-L-serine + H2O = L-serine + phosphate [RHEA:21208]
  O-phospho-D-serine + H2O = D-serine + phosphate [RHEA:24873]

Pathway: L-serine biosynthesis (amino-acid biosynthesis) in Monopterus albus.
